RNA processing > RNA surveillance > non-canonical RNA decapping and decay > exoribonuclease (RAT1/XRN2)
Populus trichocarpa, MapMan bin assignment (PLAZA 5.0)

Identifier: 16.4.3.2
Parent bin: RNA processing > RNA surveillance > non-canonical RNA decapping and decay

Genes assigned to this bin (2):
- LOC7493956 (5'-3' exoribonuclease 3)
- Potri.002G024100
